L-proline biosynthesis in Rhynchosporium secalis

Class: Amino-acid biosynthesis. Proteins placed by automatic annotation (unreviewed entries).

Sub-pathway: L-glutamate 5-semialdehyde from L-glutamate
Step 2 of 2: glutamate-5-semialdehyde dehydrogenase (EC 1.2.1.41). Genes: RSE6_05571 (A0A1E1M9C3)
  L-glutamate 5-semialdehyde + phosphate + NADP(+) = L-glutamyl 5-phosphate + NADPH + H(+) [RHEA:19541]

Sub-pathway: L-glutamate 5-semialdehyde from L-ornithine
Step 1 of 1: ornithine aminotransferase (EC 2.6.1.13). Genes: RSE6_00129 (A0A1E1LW66)
  a 2-oxocarboxylate + L-ornithine = L-glutamate 5-semialdehyde + an L-alpha-amino acid [RHEA:13877]

Sub-pathway: L-proline from L-glutamate 5-semialdehyde
Step 1 of 1: pyrroline-5-carboxylate reductase (EC 1.5.1.2). Genes: RSE6_13510 (A0A1E1MT29)
  L-proline + NADP(+) = (S)-1-pyrroline-5-carboxylate + NADPH + 2 H(+) [RHEA:14109]
